# O-Antigen nucleotide sugar biosynthesis - Enterobacter kobei ENHKU01
KEGG pathway eno00541
Organism: Enterobacter kobei ENHKU01 (Prokaryotes > Bacteria > Enterobacteria > Enterobacter)
The steps and any description are KEGG's general ones. This genome's genes are matched to them by orthology.
Only part of this genome's gene assignments is listed here.
Class: Metabolism > Glycan biosynthesis and metabolism

[ADP-LDmanHep biosynthesis, sedoheptulose-7P => ADP-LDmanHep (module M00064, complete in this genome)]
(1) Sedoheptulose 7-phosphate <=> D-glycero-beta-D-manno-Heptose 7-phosphate (R05645, EC 5.3.1.28). Catalysed by D-sedoheptulose 7-phosphate isomerase: gmhA (ECENHK_04550).
(2) D-glycero-beta-D-manno-Heptose 7-phosphate => D-glycero-beta-D-manno-Heptose 1,7-bisphosphate. ATP + D-glycero-beta-D-manno-Heptose 7-phosphate <=> ADP + D-glycero-beta-D-manno-Heptose 1,7-bisphosphate (R05646, EC 2.7.1.167). Catalysed by D-beta-D-heptose 7-phosphate kinase / D-beta-D-heptose 1-phosphate adenosyltransferase: ECENHK_19000.
(3) D-glycero-beta-D-manno-Heptose 1,7-bisphosphate => D-glycero-beta-D-manno-Heptose 1-phosphate. D-glycero-beta-D-manno-Heptose 1,7-bisphosphate + H2O <=> D-glycero-beta-D-manno-Heptose 1-phosphate + Orthophosphate (R05647, EC 3.1.3.82). Catalysed by D-glycero-D-manno-heptose 1,7-bisphosphate phosphatase: ECENHK_04450.
(4) D-glycero-beta-D-manno-Heptose 1-phosphate => ADP-D-glycero-beta-D-manno-heptose. ATP + D-glycero-beta-D-manno-Heptose 1-phosphate <=> Diphosphate + ADP-D-glycero-beta-D-manno-heptose (R05644, EC 2.7.7.70). Catalysed by D-beta-D-heptose 7-phosphate kinase / D-beta-D-heptose 1-phosphate adenosyltransferase: ECENHK_19000.
(5) ADP-D-glycero-beta-D-manno-heptose <=> ADP-L-glycero-beta-D-manno-heptose (R05176, EC 5.1.3.20). Catalysed by ADP-L-glycero-D-manno-heptose 6-epimerase: rfaD (ECENHK_00775).

[Und-P-alpha-L-Ara4N biosynthesis, UDP-Glc => UDP-L-Ara4FN => Und-P-alpha-L-Ara4N (module M00761, complete in this genome)]
(1) UDP-glucose => UDP-glucuronate. UDP-glucose + H2O + 2 NAD+ <=> UDP-glucuronate + 2 NADH + 2 H+ (R00286, EC 1.1.1.22). Catalysed by UDPglucose 6-dehydrogenase: ECENHK_14550.
(2) UDP-glucuronate => UDP-L-Ara4O. UDP-glucuronate + NAD+ <=> UDP-L-Ara4O + CO2 + NADH + H+ (R07658, EC 1.1.1.305). Catalysed by UDP-4-amino-4-deoxy-L-arabinose formyltransferase / UDP-glucuronic acid dehydrogenase (UDP-4-keto-hexauronic acid decarboxylating): ECENHK_20885.
(3) UDP-L-Ara4O => UDP-L-Ara4N. UDP-L-Ara4O + L-Glutamate <=> UDP-L-Ara4N + 2-Oxoglutarate (R07659, EC 2.6.1.87). Catalysed by UDP-4-amino-4-deoxy-L-arabinose-oxoglutarate aminotransferase: ECENHK_20895.
(4) UDP-L-Ara4N => UDP-L-Ara4FN. 10-Formyltetrahydrofolate + UDP-L-Ara4N <=> Tetrahydrofolate + UDP-L-Ara4FN (R07660, EC 2.1.2.13). Catalysed by UDP-4-amino-4-deoxy-L-arabinose formyltransferase / UDP-glucuronic acid dehydrogenase (UDP-4-keto-hexauronic acid decarboxylating): ECENHK_20885.
(5) UDP-L-Ara4FN => Undecaprenyl phosphate alpha-L-Ara4FN. UDP-L-Ara4FN + di-trans,poly-cis-Undecaprenyl phosphate <=> Undecaprenyl phosphate alpha-L-Ara4FN + UDP (R07661, EC 2.4.2.53). Catalysed by undecaprenyl-phosphate 4-deoxy-4-formamido-L-arabinose transferase: ECENHK_20890.
(6) Undecaprenyl phosphate alpha-L-Ara4FN => Undecaprenyl phosphate alpha-L-Ara4N. Reaction R07662.

[CMP-KDO biosynthesis, ribulose-5P => CMP-KDO (module M00063, complete in this genome)]
(1) D-Ribulose 5-phosphate <=> D-Arabinose 5-phosphate. D-Arabinose 5-phosphate <=> D-Ribulose 5-phosphate (R01530, EC 5.3.1.13). Catalysed by arabinose-5-phosphate isomerase: ECENHK_19705.
(2) D-Arabinose 5-phosphate => 3-Deoxy-D-manno-octulosonate 8-phosphate. 3-Deoxy-D-manno-octulosonate 8-phosphate + Orthophosphate <=> Phosphoenolpyruvate + D-Arabinose 5-phosphate + H2O (R03254, EC 2.5.1.55). Catalysed by 2-dehydro-3-deoxyphosphooctonate aldolase (KDO 8-P synthase): ECENHK_12970.
(3) 3-Deoxy-D-manno-octulosonate 8-phosphate => 3-Deoxy-D-manno-octulosonate. 3-Deoxy-D-manno-octulosonate 8-phosphate + H2O <=> 3-Deoxy-D-manno-octulosonate + Orthophosphate (R03350, EC 3.1.3.45). Catalysed by 3-deoxy-D-manno-octulosonate 8-phosphate phosphatase (KDO 8-P phosphatase): ECENHK_19710.
(4) 3-Deoxy-D-manno-octulosonate => CMP-3-deoxy-D-manno-octulosonate. CTP + 3-Deoxy-D-manno-octulosonate <=> Diphosphate + CMP-3-deoxy-D-manno-octulosonate (R03351, EC 2.7.7.38). Catalysed by 3-deoxy-manno-octulosonate cytidylyltransferase (CMP-KDO synthetase): ECENHK_07680.

[dTDP-L-Rha biosynthesis, Glc-1P => dTDP-L-Rha (module M00793, complete in this genome)]
(1) D-Glucose 1-phosphate => dTDP-glucose. dTTP + D-Glucose 1-phosphate <=> Diphosphate + dTDP-glucose (R02328, EC 2.7.7.24). Catalysed by glucose-1-phosphate thymidylyltransferase: ECENHK_14570.
(2) dTDP-glucose => dTDP-4-oxo-6-deoxy-D-glucose. dTDP-glucose <=> dTDP-4-oxo-6-deoxy-D-glucose + H2O (R06513, EC 4.2.1.46). Catalysed by dTDP-glucose 4,6-dehydratase: ECENHK_14575.
(3) dTDP-4-oxo-6-deoxy-D-glucose <=> dTDP-4-dehydro-beta-L-rhamnose (R06514, EC 5.1.3.13). Catalysed by dTDP-4-dehydrorhamnose 3,5-epimerase: ECENHK_14560.
(4) dTDP-4-dehydro-beta-L-rhamnose => dTDP-L-rhamnose. dTDP-L-rhamnose + NADP+ <=> dTDP-4-dehydro-beta-L-rhamnose + NADPH + H+ (R02777, EC 1.1.1.133). Catalysed by dTDP-4-dehydrorhamnose reductase: ECENHK_14565.

[dTDP-D-Fuc4NAc biosynthesis, Glc-1P => dTDP-D-Fuc4NAc (module M01025, complete in this genome)]
(1) D-Glucose 1-phosphate => dTDP-glucose. Reaction R02328 (ECENHK_14570), as in step 1 of module M00793.
(2) dTDP-glucose => dTDP-4-oxo-6-deoxy-D-glucose. Reaction R06513 (ECENHK_14575), as in step 2 of module M00793.
(3) dTDP-4-oxo-6-deoxy-D-glucose => dTDP-4-amino-4,6-dideoxy-D-galactose. dTDP-4-amino-4,6-dideoxy-D-galactose + 2-Oxoglutarate <=> dTDP-4-oxo-6-deoxy-D-glucose + L-Glutamate (R04438, EC 2.6.1.59). Catalysed by dTDP-4-amino-4,6-dideoxygalactose transaminase: ECENHK_21400.
(4) dTDP-4-amino-4,6-dideoxy-D-galactose => dTDP-4-acetamido-4,6-dideoxy-alpha-D-galactose. Acetyl-CoA + dTDP-4-amino-4,6-dideoxy-D-galactose <=> CoA + dTDP-4-acetamido-4,6-dideoxy-alpha-D-galactose (R10142, EC 2.3.1.210). Catalysed by dTDP-4-amino-4,6-dideoxy-D-galactose acyltransferase: ECENHK_21405.

[GDP-L-Fuc biosynthesis, GDP-Man => GDP-L-Fuc (module M01016, complete in this genome)]
(1) GDP-mannose => GDP-4-dehydro-6-deoxy-D-mannose. GDP-mannose <=> GDP-4-dehydro-6-deoxy-D-mannose + H2O (R00888, EC 4.2.1.47). Catalysed by GDPmannose 4,6-dehydratase: ECENHK_14685.
(2) GDP-4-dehydro-6-deoxy-D-mannose => GDP-L-fucose. GDP-L-fucose + NADP+ <=> GDP-4-dehydro-6-deoxy-D-mannose + NADPH + H+ (R05692, EC 1.1.1.271). Catalysed by GDP-L-fucose synthase: ECENHK_14680.

[UDP-ManNAcA biosynthesis, UDP-GlcNAc => UDP-ManNAcA (module M01014, complete in this genome)]
(1) UDP-N-acetyl-alpha-D-glucosamine <=> UDP-N-acetyl-D-mannosamine (R00420, EC 5.1.3.14). Catalysed by UDP-N-acetylglucosamine 2-epimerase (non-hydrolysing): ECENHK_21415.
(2) UDP-N-acetyl-D-mannosamine => UDP-N-acetyl-D-mannosaminouronate. UDP-N-acetyl-D-mannosamine + 2 NAD+ + H2O <=> UDP-N-acetyl-D-mannosaminouronate + 2 NADH + 2 H+ (R03317, EC 1.1.1.336). Catalysed by UDP-N-acetyl-D-mannosaminuronic acid dehydrogenase: wecC (ECENHK_21410).

[GDP-DDmanHep biosynthesis, sedoheptulose-7P => GDP-DDmanHep (module M01028, partly present)]
(1) Sedoheptulose 7-phosphate <=> D-glycero-alpha-D-manno-Heptose 7-phosphate (R09769, EC 5.3.1.28). Catalysed by D-sedoheptulose 7-phosphate isomerase: gmhA.
(2) D-glycero-alpha-D-manno-Heptose 7-phosphate => D-glycero-alpha-D-manno-Heptose 1,7-bisphosphate. Reaction R09770.
(3) D-glycero-alpha-D-manno-Heptose 1,7-bisphosphate => D-glycero-alpha-D-manno-Heptose 1-phosphate. D-glycero-alpha-D-manno-Heptose 1,7-bisphosphate + H2O <=> D-glycero-alpha-D-manno-Heptose 1-phosphate + Orthophosphate (R09771, EC 3.1.3.83). Catalysed by D-glycero-D-manno-heptose 1,7-bisphosphate phosphatase: ECENHK_04450.
(4) D-glycero-alpha-D-manno-Heptose 1-phosphate => GDP-D-glycero-alpha-D-manno-heptose. Reaction R09772.

[Further reactions]
* D-Mannose 1-phosphate <=> GDP-mannose. GTP + D-Mannose 1-phosphate <=> Diphosphate + GDP-mannose (R00885, EC 2.7.7.13). Catalysed by mannose-1-phosphate guanylyltransferase: ECENHK_14625, cpsB (ECENHK_14665).
* D-Glucose 1-phosphate <=> UDP-glucose. UTP + D-Glucose 1-phosphate <=> Diphosphate + UDP-glucose (R00289, EC 2.7.7.9). Catalysed by UTP--glucose-1-phosphate uridylyltransferase: ECENHK_12825, ECENHK_14630.
* N-Acetyl-alpha-D-glucosamine 1-phosphate => UDP-N-acetyl-alpha-D-glucosamine. UTP + N-Acetyl-alpha-D-glucosamine 1-phosphate <=> Diphosphate + UDP-N-acetyl-alpha-D-glucosamine (R00416, EC 2.7.7.23). Catalysed by bifunctional UDP-N-acetylglucosamine pyrophosphorylase / glucosamine-1-phosphate N-acetyltransferase: glmU (ECENHK_00130).

[Modules complete in this genome]
* CMP-KDO biosynthesis, ribulose-5P => CMP-KDO (M00063)
* ADP-LDmanHep biosynthesis, sedoheptulose-7P => ADP-LDmanHep (M00064)
* Und-P-alpha-L-Ara4N biosynthesis, UDP-Glc => UDP-L-Ara4FN => Und-P-alpha-L-Ara4N (M00761)
* dTDP-L-Rha biosynthesis, Glc-1P => dTDP-L-Rha (M00793)
* GDP-L-Fuc biosynthesis, GDP-Man => GDP-L-Fuc (M01016)
* UDP-ManNAcA biosynthesis, UDP-GlcNAc => UDP-ManNAcA (M01014)
* dTDP-D-Fuc4NAc biosynthesis, Glc-1P => dTDP-D-Fuc4NAc (M01025)
